L-serine biosynthesis in Chelatococcus composti

Class: Amino-acid biosynthesis. Proteins placed by automatic annotation (unreviewed entries).

Sub-pathway: L-serine from 3-phospho-D-glycerate
Step 1 of 3: phosphoglycerate dehydrogenase (EC 1.1.1.95); 2-oxoglutarate reductase (EC 1.1.1.399). Genes: HNQ73_001563 (A0A841K788)
  (2R)-3-phosphoglycerate + NAD(+) = 3-phosphooxypyruvate + NADH + H(+) [RHEA:12641]
  (R)-2-hydroxyglutarate + NAD(+) = 2-oxoglutarate + NADH + H(+) [RHEA:49612]
Step 2 of 3: phosphoserine transaminase (EC 2.6.1.52). Genes: HNQ73_001562 (A0A841KFB4)
  O-phospho-L-serine + 2-oxoglutarate = 3-phosphooxypyruvate + L-glutamate [RHEA:14329]
  4-(phosphooxy)-L-threonine + 2-oxoglutarate = (R)-3-hydroxy-2-oxo-4-phosphooxybutanoate + L-glutamate [RHEA:16573]
Step 3 of 3: phosphoserine phosphatase (EC 3.1.3.3). Genes: HNQ73_000008 (A0A841K352)
  O-phospho-D-serine + H2O = D-serine + phosphate [RHEA:24873]
  O-phospho-L-serine + H2O = L-serine + phosphate [RHEA:21208]
